Nitrogen metabolism - Rhagoletis zephyria (snowberry fruit fly)
KEGG pathway rze00910
Organism: Rhagoletis zephyria (snowberry fruit fly) (Eukaryotes > Animals > Insects > Diptera)
Genes are placed on KEGG's reference pathway by orthology. The organism may not use every step.
Class: Metabolism > Energy metabolism

[Reactions]
- Ammonia => L-Glutamine. ATP + L-Glutamate + Ammonia <=> ADP + Orthophosphate + L-Glutamine (R00253, EC 6.3.1.2). Catalysed by glutamine synthetase: 108379469, 108382078, 108373858, 108356309, 108356888, Gs1 (108359253).
- L-Glutamate <=> Ammonia. L-Glutamate + NAD+ + H2O <=> 2-Oxoglutarate + Ammonia + NADH + H+ (R00243, EC 1.4.1.3). Catalysed by glutamate dehydrogenase (NAD(P)+): Gdh (108363005), bb8 (108365997).
- L-Glutamate <=> Ammonia. L-Glutamate + NADP+ + H2O <=> 2-Oxoglutarate + Ammonia + NADPH + H+ (R00248, EC 1.4.1.3). Catalysed by glutamate dehydrogenase (NAD(P)+): Gdh, bb8.
- L-Glutamine => L-Glutamate. 2 L-Glutamate + NAD+ <=> L-Glutamine + 2-Oxoglutarate + NADH + H+ (R00093, EC 1.4.1.14). Catalysed by glutamate synthase (NADH): 108360908, 108371738.
- CO2 => HCO3-. HCO3- + H+ <=> CO2 + H2O (R10092, EC 4.2.1.1). Catalysed by carbonic anhydrase: 108367378, 108367381, 108367486, CAH9 (108370114), CAH7 (108379471), 108371771, CAH1 (108373867), 108373963; carbonic anhydrase: CAHbeta (108374019); carbonic anhydrase 2: 108356319.
